Chlorella Ohadii GEM (fayazsoleymani/c_ohadii_GEM): superpathway of pyrimidine deoxyribonucleotides de novo biosynthesis (E. coli)
Organism: Chlorella ohadii
7 reactions and 12 genes.
The model file names no subsystems; reactions are grouped by the subsystem or pathway that their identifiers have in BiGG, VMH, KEGG or MetaCyc, so a group may be only a fragment of its pathway.

- dTDP + ATP → dTTP + ADP in the cytoplasm. dTDP kinase (EC 2.7.4.6), encoded by (KAI7844367.1 and KAI7845218.1 and KAI7845554.1) or KAI7839914.1 or KAI7840054.1.
- dUMP + METHYLENE-THF-GLU-N → DIHYDROFOLATE-GLU-N + dTMP in the cytoplasm. thymidylate synthase;5,10-methylenetetrahydrofolate:dUMP C-methyltransferase;dTMP synthase (EC 2.1.1.45), encoded by KAI7835631.1 or KAI7835628.1.
- H2O [mitochondrion] + dUTP [mitochondrion] + 5.79014e-05 prot_KAI7843526.1 [0] → H+ [mitochondrion] + diphosphate [mitochondrion] + dUMP [mitochondrion]. dUTP diphosphatase;dUTP pyrophosphohydrolase;deoxyuridine 5'-triphosphate nucleotidohydrolase (EC 3.6.1.23, 3.6.1.9), encoded by KAI7844965.1.
- Red-Thioredoxin + UDP → dUDP + Ox-Thioredoxin + H2O in the cytoplasm. UDP reductase (EC 1.17.4.1), encoded by KAI7836306.1 or KAI7846233.1 or KAI7841796.1 or KAI7846232.1.
- dUDP [cytoplasm] + ATP [cytoplasm] → pmet_DUDPKIN-RXN [0]. dUDP kinase (EC 2.7.4.6), encoded by (KAI7844367.1 and KAI7845218.1) or KAI7840054.1.
- CDP + Red-Thioredoxin → dCDP + Ox-Thioredoxin + H2O in the cytoplasm. CDP reductase (EC 1.17.4.1), encoded by KAI7836306.1 or KAI7846233.1 or KAI7841796.1 or KAI7846232.1.
- dCDP [cytoplasm] + ATP [cytoplasm] → pmet_DCDPKIN-RXN [0]. dCDP kinase (EC 2.7.4.6), encoded by (KAI7844367.1 and KAI7845218.1 and KAI7845554.1) or KAI7839914.1 or KAI7840054.1.